L-proline degradation into L-glutamate in Trypanosoma brucei brucei TREU927

Class: Amino-acid degradation. Proteins placed by automatic annotation (unreviewed entries).

Sub-pathway: L-glutamate from L-proline
Step 2 of 2: L-glutamate gamma-semialdehyde dehydrogenase (EC 1.2.1.88). Genes: Tb10.70.4280 (Q38BS5)
  L-glutamate 5-semialdehyde + NAD(+) + H2O = L-glutamate + NADH + 2 H(+) [RHEA:30235]
